# RNA polymerase - Christiangramia flava
KEGG pathway gfl03020
Organism: Christiangramia flava (Prokaryotes > Bacteria > Bacteroidota > Christiangramia)
Derived from the reference map by orthology, which does not show that the pathway is active here.
Class: Genetic Information Processing > Transcription

Genes:
  GRFL_2445: DNA-directed RNA polymerase beta subunit [K03043; EC 2.7.7.6]
  GRFL_2446: DNA-directed RNA polymerase beta' subunit [K03046; EC 2.7.7.6]
  GRFL_0772: DNA-directed RNA polymerase alpha subunit [K03040; EC 2.7.7.6]
